A KEGG organism pathway
Organism: Phaeobacter bryozoorum (Prokaryotes > Bacteria > Alphaproteobacteria > Phaeobacter)
Projected from a reference pathway through KEGG orthologs, so not all of it need apply to this organism.
Only part of this genome's gene assignments is listed here.

[Reaction sequence 1 (genes listed for only part of it)]
(1) Ammonia => L-Glutamine. Reaction R00253.
(2) L-Glutamine => Carbamoyl phosphate. 2 ATP + L-Glutamine + HCO3- + H2O <=> 2 ADP + Orthophosphate + L-Glutamate + Carbamoyl phosphate (R00575, EC 6.3.5.5). Catalysed by carbamoyl-phosphate synthase large subunit: carB (ACEQPH_07015); carbamoyl-phosphate synthase small subunit: carA (ACEQPH_15120).
(3) Carbamoyl phosphate => L-Citrulline. Carbamoyl phosphate + L-Ornithine <=> Orthophosphate + L-Citrulline (R01398, EC 2.1.3.3). Catalysed by ornithine carbamoyltransferase: argF (ACEQPH_07195).
(4) L-Citrulline => N-(L-Arginino)succinate. Reaction R01954.
(5) N-(L-Arginino)succinate => L-Arginine. N-(L-Arginino)succinate <=> Fumarate + L-Arginine (R01086, EC 4.3.2.1). Catalysed by argininosuccinate lyase: argH (ACEQPH_16745).
(6) L-Arginine => CO2 + Ammonia. Reaction R13308.

[Further reactions]
* N-Acetyl-L-glutamate => N-Acetyl-L-glutamate 5-phosphate. ATP + N-Acetyl-L-glutamate <=> ADP + N-Acetyl-L-glutamate 5-phosphate (R02649, EC 2.7.2.8). Catalysed by acetylglutamate kinase: argB (ACEQPH_03775).
* N-Acetyl-L-glutamate 5-phosphate => N-Acetyl-L-glutamate 5-semialdehyde. N-Acetyl-L-glutamate 5-semialdehyde + Orthophosphate + NADP+ <=> N-Acetyl-L-glutamate 5-phosphate + NADPH + H+ (R03443, EC 1.2.1.38). Catalysed by N-acetyl-gamma-glutamyl-phosphate reductase: argC (ACEQPH_09870).
* L-Glutamine => Ammonia. L-Glutamine + H2O <=> L-Glutamate + Ammonia (R00256, EC 3.5.1.2, 6.3.5.5). Catalysed by carbamoyl-phosphate synthase large subunit: carB; carbamoyl-phosphate synthase small subunit: carA; phosphoribosylformylglycinamidine synthase subunit PurQ / glutaminase: purQ (ACEQPH_11600).
* Urea => Ammonia + HCO3-. Urea + 2 H2O <=> HCO3- + 2 Ammonia (R13420, EC 3.5.1.5). Catalysed by urease subunit alpha: ureC (ACEQPH_00700).

The pathway described above: Arginine biosynthesis - Phaeobacter bryozoorum
KEGG pathway pbrz00220
Class: Metabolism > Amino acid metabolism
